A KEGG organism pathway
Organism: Rhipicephalus sanguineus (brown dog tick) (Eukaryotes > Animals > other Arthropods > Chelicerates)
Genes are placed on KEGG's reference pathway by orthology. The organism may not use every step.

[Reaction sequence 1]
1. L-Tyrosine <=> 3-(4-Hydroxyphenyl)pyruvate. L-Tyrosine + 2-Oxoglutarate <=> 3-(4-Hydroxyphenyl)pyruvate + L-Glutamate (R00734, EC 2.6.1.1, 2.6.1.5). Catalysed by tyrosine aminotransferase: Tat (119382056); aspartate aminotransferase, mitochondrial: Got2 (119396678).
2. 3-(4-Hydroxyphenyl)pyruvate => Homogentisate. 3-(4-Hydroxyphenyl)pyruvate + Oxygen <=> Homogentisate + CO2 (R02521, EC 1.13.11.27). Catalysed by 4-hydroxyphenylpyruvate dioxygenase: 119400418.
3. Homogentisate => 4-Maleylacetoacetate. Homogentisate + Oxygen <=> 4-Maleylacetoacetate (R02519, EC 1.13.11.5). Catalysed by homogentisate 1,2-dioxygenase: hgo (119396073).
4. 4-Maleylacetoacetate <=> 4-Fumarylacetoacetate (R03181, EC 5.2.1.2). Catalysed by maleylacetoacetate isomerase: 119373308, 119373665, 119378062.
5. 4-Fumarylacetoacetate => Acetoacetate + Fumarate. Acetoacetate + Fumarate <=> 4-Fumarylacetoacetate + H2O (R01364, EC 3.7.1.2). Catalysed by fumarylacetoacetase: Faa (119394102).

[Reaction sequence 2 (genes listed for only part of it)]
1. L-Tyrosine => 3,4-Dihydroxy-L-phenylalanine. Tetrahydrobiopterin + L-Tyrosine + Oxygen <=> 3,4-Dihydroxy-L-phenylalanine + Dihydrobiopterin + H2O (R01815, EC 1.14.16.2). Catalysed by tyrosine 3-monooxygenase: 119401301.
2. 3,4-Dihydroxy-L-phenylalanine => Dopamine. 3,4-Dihydroxy-L-phenylalanine <=> Dopamine + CO2 (R02080, EC 4.1.1.28). Catalysed by aromatic-L-amino-acid/L-tryptophan decarboxylase: 119397165.
3. Dopamine => L-Noradrenaline. Dopamine + 2 Ascorbate + Oxygen <=> L-Noradrenaline + 2 Monodehydroascorbate + H2O (R02535, EC 1.14.17.1). Catalysed by dopamine beta-monooxygenase: Tbh (119400178).
4. L-Noradrenaline => L-Adrenaline. Reaction R02533. No gene is listed for this step.

[Further reactions]
* 3,4-Dihydroxyphenylacetaldehyde => 3,4-Dihydroxyphenylacetate. 3,4-Dihydroxyphenylacetaldehyde + NAD+ + H2O <=> 3,4-Dihydroxyphenylacetate + NADH + H+ (R03300, EC 1.2.1.5). Catalysed by aldehyde dehydrogenase (NAD(P)+): Aldh-III (119387120).
* 3,4-Dihydroxyphenylacetaldehyde => 3,4-Dihydroxyphenylacetate. 3,4-Dihydroxyphenylacetaldehyde + NADP+ + H2O <=> 3,4-Dihydroxyphenylacetate + NADPH + H+ (R03302, EC 1.2.1.5). Catalysed by aldehyde dehydrogenase (NAD(P)+): Aldh-III.
* L-Tyrosine => Tyramine. L-Tyrosine <=> Tyramine + CO2 (R00736, EC 4.1.1.28). Catalysed by aromatic-L-amino-acid/L-tryptophan decarboxylase: 119397165.
* Tyramine => 4-Hydroxyphenylacetaldehyde. Tyramine + H2O + Oxygen <=> 4-Hydroxyphenylacetaldehyde + Ammonia + Hydrogen peroxide (R02382, EC 1.4.3.4). Catalysed by monoamine oxidase: 119387838, 119387870, 119393165.
* 4-Hydroxyphenylacetaldehyde <=> 4-Hydroxyphenylacetate. 4-Hydroxyphenylacetaldehyde + NAD+ + H2O <=> 4-Hydroxyphenylacetate + NADH + H+ (R02695, EC 1.2.1.5). Catalysed by aldehyde dehydrogenase (NAD(P)+): Aldh-III.
* 3-Fumarylpyruvate => Pyruvate + Fumarate. 3-Fumarylpyruvate + H2O <=> Fumarate + Pyruvate (R01085, EC 3.7.1.5). Catalysed by acylpyruvate hydrolase: 119373870.
* 4-Hydroxyphenylacetaldehyde <=> 4-Hydroxyphenylacetate. 4-Hydroxyphenylacetaldehyde + NADP+ + H2O <=> 4-Hydroxyphenylacetate + NADPH + H+ (R02697, EC 1.2.1.5). Catalysed by aldehyde dehydrogenase (NAD(P)+): Aldh-III.
* 3-(4-Hydroxyphenyl)pyruvate <=> 2-Hydroxy-3-(4-hydroxyphenyl)propenoate (R03342, EC 5.3.2.1). Catalysed by phenylpyruvate tautomerase: 119389636.
* Dopamine => 3,4-Dihydroxyphenylacetaldehyde. Dopamine + H2O + Oxygen <=> 3,4-Dihydroxyphenylacetaldehyde + Ammonia + Hydrogen peroxide (R04300, EC 1.4.3.4). Catalysed by monoamine oxidase: 119387838, 119387870, 119393165.
* 3-Methoxytyramine => 3-Methoxy-4-hydroxyphenylacetaldehyde. 3-Methoxytyramine + H2O + Oxygen <=> 3-Methoxy-4-hydroxyphenylacetaldehyde + Hydrogen peroxide + Ammonia (R04890, EC 1.4.3.4). Catalysed by monoamine oxidase: 119387838, 119387870, 119393165.
* 3-Methoxy-4-hydroxyphenylacetaldehyde => Homovanillate. 3-Methoxy-4-hydroxyphenylacetaldehyde + NAD+ + H2O <=> Homovanillate + NADH + H+ (R04888, EC 1.2.1.5). Catalysed by aldehyde dehydrogenase (NAD(P)+): Aldh-III.
* 3-Methoxy-4-hydroxyphenylacetaldehyde => Homovanillate. 3-Methoxy-4-hydroxyphenylacetaldehyde + NADP+ + H2O <=> Homovanillate + NADPH + H+ (R04889, EC 1.2.1.5). Catalysed by aldehyde dehydrogenase (NAD(P)+): Aldh-III.
* L-Noradrenaline => 3,4-Dihydroxymandelaldehyde. L-Noradrenaline + H2O + Oxygen <=> 3,4-Dihydroxymandelaldehyde + Ammonia + Hydrogen peroxide (R02532, EC 1.4.3.4). Catalysed by monoamine oxidase: 119387838, 119387870, 119393165.
* 3,4-Dihydroxymandelaldehyde <=> 3,4-Dihydroxymandelate. 3,4-Dihydroxymandelaldehyde + NAD+ + H2O <=> 3,4-Dihydroxymandelate + NADH + H+ (R04882, EC 1.2.1.5). Catalysed by aldehyde dehydrogenase (NAD(P)+): Aldh-III.
* 3,4-Dihydroxymandelaldehyde <=> 3,4-Dihydroxymandelate. 3,4-Dihydroxymandelaldehyde + NADP+ + H2O <=> 3,4-Dihydroxymandelate + NADPH + H+ (R04883, EC 1.2.1.5). Catalysed by aldehyde dehydrogenase (NAD(P)+): Aldh-III.
* L-Normetanephrine => 3-Methoxy-4-hydroxyphenylglycolaldehyde. L-Normetanephrine + H2O + Oxygen <=> 3-Methoxy-4-hydroxyphenylglycolaldehyde + Ammonia + Hydrogen peroxide (R04893, EC 1.4.3.4). Catalysed by monoamine oxidase: 119387838, 119387870, 119393165.
* 3-Methoxy-4-hydroxyphenylglycolaldehyde => 3-Methoxy-4-hydroxymandelate. 3-Methoxy-4-hydroxyphenylglycolaldehyde + NAD+ + H2O <=> 3-Methoxy-4-hydroxymandelate + NADH + H+ (R04891, EC 1.2.1.5). Catalysed by aldehyde dehydrogenase (NAD(P)+): Aldh-III.
* 3-Methoxy-4-hydroxyphenylglycolaldehyde => 3-Methoxy-4-hydroxymandelate. 3-Methoxy-4-hydroxyphenylglycolaldehyde + NADP+ + H2O <=> 3-Methoxy-4-hydroxymandelate + NADPH + H+ (R04892, EC 1.2.1.5). Catalysed by aldehyde dehydrogenase (NAD(P)+): Aldh-III.
* L-Adrenaline => 3,4-Dihydroxymandelaldehyde. L-Adrenaline + H2O + Oxygen <=> 3,4-Dihydroxymandelaldehyde + Methylamine + Hydrogen peroxide (R02919, EC 1.4.3.4). Catalysed by monoamine oxidase: 119387838, 119387870, 119393165.
* L-Metanephrine => 3-Methoxy-4-hydroxyphenylglycolaldehyde. L-Metanephrine + H2O + Oxygen <=> 3-Methoxy-4-hydroxyphenylglycolaldehyde + Hydrogen peroxide + Methylamine (R04894, EC 1.4.3.4). Catalysed by monoamine oxidase: 119387838, 119387870, 119393165.
* 3,4-Dihydroxyphenylethyleneglycol <=> 3,4-Dihydroxymandelaldehyde. 3,4-Dihydroxyphenylethyleneglycol + NAD+ <=> 3,4-Dihydroxymandelaldehyde + NADH + H+ (R04880, EC 1.1.1.1). Catalysed by S-(hydroxymethyl)glutathione dehydrogenase / alcohol dehydrogenase: 119379030, Fdh (119396534).

[Other genes on the map]
* 119390348: aromatic-L-amino-acid decarboxylase [K22329; EC 4.1.1.25]

Name of this pathway: Tyrosine metabolism - Rhipicephalus sanguineus (brown dog tick)
KEGG pathway rsan00350
Class: Metabolism > Amino acid metabolism

[Modules complete in this genome]
* Tyrosine degradation, tyrosine => homogentisate (M00044)
